5-phospho-alpha-D-ribose 1-diphosphate biosynthesis in Virgibacillus salinus

Class: Metabolic intermediate biosynthesis. Proteins placed by automatic annotation (unreviewed entries).

Sub-pathway: 5-phospho-alpha-D-ribose 1-diphosphate from D-ribose 5-phosphate (route I)
Step 1 of 1: ribose-phosphate diphosphokinase (EC 2.7.6.1). Genes: prs (SAMN05216231_0030, A0A1H0XMZ6)
  D-ribose 5-phosphate + ATP = 5-phospho-alpha-D-ribose 1-diphosphate + AMP + H(+) [RHEA:15609]

Not placed at a step:
Member: phosphopentomutase (EC 5.4.2.7). Genes: deoB (SAMN05216231_1811, A0A1H1BN29)
  alpha-D-ribose 1-phosphate = D-ribose 5-phosphate [RHEA:18793]
  2-deoxy-alpha-D-ribose 1-phosphate = 2-deoxy-D-ribose 5-phosphate [RHEA:27658]
